Organism: Palleronia abyssalis. Proteins placed by automatic annotation (unreviewed entries).

Sub-pathway: L-valine from pyruvate
Step 1 of 4: acetolactate synthase (EC 2.2.1.6). Genes: ilvI (PAA8504_01830, A0A2R8BV19), ilvH (PAA8504_01832, A0A2R8BV55)
  2 pyruvate + H(+) = (2S)-2-acetolactate + CO2 [RHEA:25249]
Step 2 of 4: ketol-acid reductoisomerase (NADP(+)) (EC 1.1.1.86); ketol-acid reductoisomerase [NAD(P)(+)] (EC 1.1.1.383). Genes: ilvC (PAA8504_03595, A0A2R8C010)
  (2R)-2,3-dihydroxy-3-methylbutanoate + NADP(+) = (2S)-2-acetolactate + NADPH + H(+) [RHEA:22068]
  (2R,3R)-2,3-dihydroxy-3-methylpentanoate + NADP(+) = (S)-2-ethyl-2-hydroxy-3-oxobutanoate + NADPH + H(+) [RHEA:13493]
Step 3 of 4: dihydroxy-acid dehydratase (EC 4.2.1.9). Genes: ilvD (PAA8504_00863, A0A2R8BSD5)
  (2R)-2,3-dihydroxy-3-methylbutanoate = 3-methyl-2-oxobutanoate + H2O [RHEA:24809]
  (2R,3R)-2,3-dihydroxy-3-methylpentanoate = (S)-3-methyl-2-oxopentanoate + H2O [RHEA:27694]
Step 4 of 4: branched-chain-amino-acid transaminase (EC 2.6.1.42). Genes: ilvE_2 (PAA8504_01052, A0A2R8BSY8)
  L-isoleucine + 2-oxoglutarate = (S)-3-methyl-2-oxopentanoate + L-glutamate [RHEA:24801]
  L-leucine + 2-oxoglutarate = 4-methyl-2-oxopentanoate + L-glutamate [RHEA:18321]
  L-valine + 2-oxoglutarate = 3-methyl-2-oxobutanoate + L-glutamate [RHEA:24813]

Pathway: L-valine biosynthesis (amino-acid biosynthesis) in Palleronia abyssalis.
